Organism: Magnetospirillum gryphiswaldense MSR-1. Proteins placed by automatic annotation (unreviewed entries).

Sub-pathway: phenylpyruvate from prephenate
Step 1 of 1: prephenate dehydratase (EC 4.2.1.51). Genes: pheA (MGMSRv2__3874, V6F6L5)
  prephenate + H(+) = 3-phenylpyruvate + CO2 + H2O [RHEA:21648]

Pathway: L-phenylalanine biosynthesis (amino-acid biosynthesis) in Magnetospirillum gryphiswaldense MSR-1.
